Organism: Nitritalea halalkaliphila LW7. Proteins placed by automatic annotation (unreviewed entries).

Sub-pathway: lipid IV(A) from (3R)-3-hydroxytetradecanoyl-[acyl-carrier-protein] and UDP-N-acetyl-alpha-D-glucosamine
Step 2 of 6: UDP-3-O-acyl-N-acetylglucosamine deacetylase (EC 3.5.1.108); 3-hydroxyacyl-[acyl-carrier-protein] dehydratase (EC 4.2.1.59). Genes: fabZ (A3SI_12499, I5C1G9)
  a UDP-3-O-[(3R)-3-hydroxyacyl]-N-acetyl-alpha-D-glucosamine + H2O = a UDP-3-O-[(3R)-3-hydroxyacyl]-alpha-D-glucosamine + acetate [RHEA:67816]
  a (3R)-hydroxyacyl-[ACP] = a (2E)-enoyl-[ACP] + H2O [RHEA:13097]
Step 6 of 6: tetraacyldisaccharide 4'-kinase (EC 2.7.1.130). Genes: lpxK (A3SI_06904, I5C638)
  a lipid A disaccharide + ATP = a lipid IVA + ADP + H(+) [RHEA:67840]

Pathway: lipid IV(A) biosynthesis (glycolipid biosynthesis) in Nitritalea halalkaliphila LW7.
